Phosphatidylcholine biosynthesis in Penicillium oxalicum 114-2

Class: Phospholipid metabolism. Proteins placed by automatic annotation (unreviewed entries).

Member: phosphatidylethanolamine N-methyltransferase (EC 2.1.1.17). Genes: PDE_07729 (S7ZQU0)
  a 1,2-diacyl-sn-glycero-3-phosphoethanolamine + S-adenosyl-L-methionine = a 1,2-diacyl-sn-glycero-3-phospho-N-methylethanolamine + S-adenosyl-L-homocysteine + H(+) [RHEA:11164]
Member: phosphatidyl-N-methylethanolamine N-methyltransferase (EC 2.1.1.71). Genes: PDE_06798 (S7ZMI4)
  a 1,2-diacyl-sn-glycero-3-phospho-N,N-dimethylethanolamine + S-adenosyl-L-methionine = a 1,2-diacyl-sn-glycero-3-phosphocholine + S-adenosyl-L-homocysteine + H(+) [RHEA:32739]
  a 1,2-diacyl-sn-glycero-3-phospho-N-methylethanolamine + S-adenosyl-L-methionine = a 1,2-diacyl-sn-glycero-3-phospho-N,N-dimethylethanolamine + S-adenosyl-L-homocysteine + H(+) [RHEA:32735]
Other members. Genes: PDE_03479 (S8ARA0)
